# Protein modification > phosphorylation > protein serine/threonine phosphatase superfamily > PPP Fe-Zn-dependent phosphatase families > PP2A-class  phosphatase complexes > regulatory component B

Organism: Zostera marina
Source: MapMan bin assignment (PLAZA 5.0)

Genes assigned to this bin (4):
- Zosma05g12250
- Zosma05g25390
- Zosma06g00630
- Zosma06g11380

Identifier: 18.4.25.1.2.2
Parent bin: Protein modification > phosphorylation > protein serine/threonine phosphatase superfamily > PPP Fe-Zn-dependent phosphatase families > PP2A-class  phosphatase complexes
